AGORA2 Campylobacter jejuni CJM1cam, a genome-scale metabolic model of Campylobacter jejuni CJM1cam: subsystems with one or two reactions

- 2-Hydroxymuconate <=> 4-Oxalocrotonate in the cytosol. 4-oxalocrotonate tautomerase (EC 5.3.2.6), encoded by Campylobacter_jejuni_CJM1cam__.RAST.CDS.250.
- 2-Carboxy-2,5-dihydro-5-oxofuran-2-acetate + H+ => 5-Oxo-4,5-dihydrofuran-2-acetate + CO2 in the cytosol. 4-carboxymuconolactone decarboxylase (EC 4.1.1.44), encoded by Campylobacter_jejuni_CJM1cam__.RAST.CDS.1461.
Subsystem: Benzoate degradation

- 5-amino-1-(5-phospho-D-ribosyl)imidazole-4-carboxylate + H+ => 5-amino-1-(5-phospho-D-ribosyl)imidazole + CO2 in the cytosol. 5aizc decarboxylase (EC 4.1.1.21), encoded by (unknown gene and Campylobacter_jejuni_CJM1cam__.RAST.CDS.672) or Campylobacter_jejuni_CJM1cam__.RAST.CDS.672.
- Adenosine + H2O => Adenine + D-ribose in the cytosol. adenosine hydrolase (EC 3.2.2.8), encoded by Campylobacter_jejuni_CJM1cam__.RAST.CDS.317.
Subsystem: Purine catabolism

- D-ribulose 5-phosphate(2-) <=> D-Arabinose 5-phosphate in the cytosol. arabinose-5-phosphate isomerase (EC 5.3.1.13), encoded by Campylobacter_jejuni_CJM1cam__.RAST.CDS.1356.
Subsystem: Pentose and glucuronate interconversions

- acyl carrier protein + Acetyl-CoA <=> Acetyl-ACP + CoA in the cytosol. Acetyl Coenzyme A Acp Transacylase (EC 2.3.1.38), encoded by Campylobacter_jejuni_CJM1cam__.RAST.CDS.305 and Campylobacter_jejuni_CJM1cam__.RAST.CDS.416.
- acyl carrier protein + Malonyl-CoA <=> CoA + Malonyl-[acyl-carrier protein] in the cytosol. Malonyl Coenzyme A-Acp Transacylase (EC 2.3.1.85), encoded by Campylobacter_jejuni_CJM1cam__.RAST.CDS.110.
Subsystem: Fatty acid oxidation

- Adenine + 5-Phospho-alpha-D-ribose 1-diphosphate => AMP + Diphosphate in the cytosol. Adenine Phosphoribosyltransferase (EC 2.4.2.7, 2.4.2.8), encoded by Campylobacter_jejuni_CJM1cam__.RAST.CDS.872.
- 5-Phospho-alpha-D-ribose 1-diphosphate + uracil => Diphosphate + UMP in the cytosol. uracil phosphoribosyltransferase (EC 2.4.2.9), encoded by unknown gene and Campylobacter_jejuni_CJM1cam__.RAST.CDS.1237.
Subsystem: Nucleotide salvage pathway

- L-aspartate + H+ => beta-alanine + CO2 in the cytosol. Aspartate 1-Decarboxylase (EC 4.1.1.11, 4.1.1.15), no gene assigned.
Subsystem: Beta-alanine metabolism

- Benzamide + H2O => benzoate + Ammonium in the cytosol. Acylamide aminohydrolase (EC 3.5.1.4), encoded by Campylobacter_jejuni_CJM1cam__.RAST.CDS.899.
Subsystem: Aminobenzoate degradation

- Benzamide [extracellular space] <=> Benzamide [periplasm]. Benzamide diffusion extracellular to periplasm, no gene assigned.
Subsystem: Transport, extracellular

- D-Fructose 1-phosphate <=> Dihydroxyacetone phosphate + D-Glyceraldehyde in the cytosol. D-Fructose 1-Phosphate D-Glyceraldehyde-3-Phosphate-Lyase (EC 4.1.2.13), encoded by Campylobacter_jejuni_CJM1cam__.RAST.CDS.560.
- D-Mannose 1-phosphate <=> D-Mannose 6-phosphate in the cytosol. Phosphomannomutase (EC 5.4.2.8), encoded by Campylobacter_jejuni_CJM1cam__.RAST.CDS.1328.
Subsystem: Fructose and mannose metabolism

- Formate + NAD+ => CO2 + NADH in the cytosol. Formate Dehydrogenase (EC 1.2.1.2), encoded by Campylobacter_jejuni_CJM1cam__.RAST.CDS.1418.
Subsystem: Glyoxylate and dicarboxylate metabolism

- CTP + D-Glucose 1-phosphate + H+ <=> CDPglucose + Diphosphate in the cytosol. Glucose-1-phosphate cytidylyltransferase (EC 2.7.7.33), encoded by Campylobacter_jejuni_CJM1cam__.RAST.CDS.1345.
Subsystem: Starch and sucrose metabolism

- dTTP + D-Glucose 1-phosphate + H+ => dTDP-glucose(2-) + Diphosphate in the cytosol. Glucose-1-Phosphate Thymidylyltransferase (EC 2.7.7.24), encoded by Campylobacter_jejuni_CJM1cam__.RAST.CDS.1085.
- dTDP-glucose(2-) => dTDP-4-dehydro-6-deoxy-alpha-D-glucose(2-) + H2O in the cytosol. DTDPglucose 4, 6-Dehydratase (EC 4.2.1.46), encoded by Campylobacter_jejuni_CJM1cam__.RAST.CDS.1086 or Campylobacter_jejuni_CJM1cam__.RAST.CDS.1343.
Subsystem: Nucleotide sugar metabolism

- D-Glucose 1-phosphate + H+ + UTP <=> Diphosphate + UDPglucose in the cytosol. UTP-Glucose-1-Phosphate Uridylyltransferase (EC 2.7.7.9), encoded by Campylobacter_jejuni_CJM1cam__.RAST.CDS.1443.
- UDPglucose <=> UDP-D-galactose(2-) in the cytosol. UDPglucose 4-Epimerase (EC 5.1.3.2), encoded by Campylobacter_jejuni_CJM1cam__.RAST.CDS.1080 or Campylobacter_jejuni_CJM1cam__.RAST.CDS.1350.
Subsystem: Galactose metabolism

- L-Glutamyl-tRNA(Glu) + H+ + NADPH => L-Glutamate 1-semialdehyde + NADP+ + tRNA (Glu) in the cytosol. glutamyl-tRNA reductase (EC 1.2.1.70), encoded by Campylobacter_jejuni_CJM1cam__.RAST.CDS.503.
- ATP + L-glutamate + tRNA (Glu) => AMP + L-Glutamyl-tRNA(Glu) + Diphosphate in the cytosol. Glutamyl-tRNA synthetase (EC 6.1.1.17), encoded by Campylobacter_jejuni_CJM1cam__.RAST.CDS.1239.
Subsystem: tRNA Charging

- CO2 + H2O <=> H+ + Bicarbonate in the cytosol. Carboxylic Acid Dissociation (EC 4.2.1.1), encoded by Campylobacter_jejuni_CJM1cam__.RAST.CDS.216.
Subsystem: Miscellaneous

- H2O + L-homocysteine <=> 2-Oxobutanoate + Hydrogen sulfide + Ammonium in the cytosol. L-Homocysteine hydrogen-sulfide-lyase (deaminating) (EC 4.4.1.2), no gene assigned.
- H+ + NADPH + Oxidized thioredoxin <=> NADP+ + Reduced thioredoxin in the cytosol. Thioredoxin reductase (EC 1.8.1.9), encoded by Campylobacter_jejuni_CJM1cam__.RAST.CDS.145 or Campylobacter_jejuni_CJM1cam__.RAST.CDS.520.
Subsystem: Sulfur metabolism

- ATP [cytosol] + H2O [cytosol] + potassium [periplasm] => ADP [cytosol] + H+ [periplasm] + potassium [cytosol] + phosphate [cytosol]. H+/K+ Gastric/Non-Gastric P-ATPase And ABC ATPase, periplasmatic (EC 3.6.3.10, 3.6.3.12), no gene assigned.
Subsystem: Drug metabolism

- dUMP + H2O => Deoxyuridine + phosphate in the cytosol. 5-Nucleotidase (dUMP) (EC 3.1.3.5, 3.1.3.89), encoded by Campylobacter_jejuni_CJM1cam__.RAST.CDS.271.
Subsystem: Pyrimidine catabolism

- H2O + Diphosphate => H+ + 2 phosphate in the cytosol. Inorganic Diphosphatase (EC 3.6.1.1), encoded by Campylobacter_jejuni_CJM1cam__.RAST.CDS.598.
Subsystem: Oxidative phosphorylation

- NADP+ + Protein dithiol <=> H+ + NADPH + Protein disulfide in the cytosol. NADPH protein-disulfide oxidoreductase, encoded by Campylobacter_jejuni_CJM1cam__.RAST.CDS.566.
- H2O + Peptide-L-methionine + Oxidized thioredoxin <=> Peptide-L-methionine (R)-S-oxide + Reduced thioredoxin in the cytosol. Peptide-methionine thioredoxin-disulfide S-oxidoreductase, encoded by Campylobacter_jejuni_CJM1cam__.RAST.CDS.1062.
Subsystem: Others

- ATP + H2O + Selenide => AMP + phosphate + Selenophosphate in the cytosol. Selenophosphate Synthase (EC 2.7.9.3), encoded by Campylobacter_jejuni_CJM1cam__.RAST.CDS.1414.
Subsystem: Selenoamino acid metabolism